L-leucine biosynthesis in Galerina marginata CBS 339.88

Class: Amino-acid biosynthesis. Proteins placed by automatic annotation (unreviewed entries).

Sub-pathway: L-leucine from 3-methyl-2-oxobutanoate
Step 2 of 4: 3-isopropylmalate dehydratase (EC 4.2.1.33). Genes: GALMADRAFT_235730 (A0A067TK68)
  (2R,3S)-3-isopropylmalate = (2S)-2-isopropylmalate [RHEA:32287]
Step 3 of 4: 3-isopropylmalate dehydrogenase (EC 1.1.1.85). Genes: GALMADRAFT_236517 (A0A067TNU9)
  (2R,3S)-3-isopropylmalate + NAD(+) = 4-methyl-2-oxopentanoate + CO2 + NADH [RHEA:32271]
